Carbohydrate-active enzymes of one genome, by CAZy family (locus or protein name [GenBank protein]).
Glycoside Hydrolases (GH) in 94 proteins; GlycosylTransferases (GT) in 50 proteins; Polysaccharide Lyases (PL) in 7 proteins; Carbohydrate Esterases (CE) in 5 proteins; Carbohydrate-Binding Modules (CBM) in 18 proteins

GH1
  HV252_05715 [QLT86887.1]
  HV252_06865 [QLT87093.1]
  HV252_11755 [QLT87968.1]
  HV252_05630 [QLT86870.1]
  HV252_04720 [QLT86700.1]
  HV252_04015 [QLT86583.1]
  HV252_19060 [QLT89313.1]
  HV252_08245 (AscB) [QLT87347.1]
  HV252_20800 [QLT89629.1]
GH2
  HV252_29185 (LacZ) [QLT91392.1]
  HV252_12265 [QLT88059.1]
GH3
  HV252_10430 [QLT87729.1]
  HV252_15390 [QLT88641.1]
  HV252_16870 (NagZ) [QLT88913.1]
  HV252_08285 (BglX) [QLT87355.1]
GH4
  HV252_15825 [QLT88716.1]
  HV252_00460 [QLT85917.1]
  HV252_25135 [QLT90424.1]
  HV252_00110 [QLT85855.1]
  HV252_17740 [QLT89068.1]
  HV252_09125 [QLT87511.1]
GH5+CBM35
  HV252_05625 [QLT91012.1]
GH8
  HV252_01195 (BcsZ) [QLT86057.1]
  HV252_01150 [QLT86048.1]
GH13
  HV252_13330 (TreY) [QLT88258.1]
  HV252_25125 (TreC) [QLT90422.1]
  HV252_09740 (AmyA) [QLT87606.1]
  HV252_11505 [QLT87923.1]
  HV252_00935 [QLT86009.1]
GH18
  HV252_16035 [QLT88758.1]
GH19
  HV252_16215 [QLT88792.1]
GH23
  HV252_03710 (MltC) [QLT90993.1]
  HV252_26110 [QLT90607.1]
  HV252_06560 (MltF) [QLT87035.1]
  HV252_24080 (SltY) [QLT90237.1]
  HV252_10400 (EmtA) [QLT87723.1]
GH23+CBM50+CBM50
  HV252_22835 (MltD) [QLT90007.1]
GH24
  HV252_15685 [QLT88694.1]
  HV252_18825 [QLT91159.1]
  HV252_16490 [QLT88841.1]
  HV252_01255 [QLT86069.1]
GH28
  HV252_06845 [QLT87089.1]
  HV252_22180 [QLT89890.1]
  HV252_20935 [QLT89654.1]
GH31
  HV252_27755 [QLT90890.1]
  HV252_00410 (YicI) [QLT85908.1]
  HV252_19035 [QLT89308.1]
GH32
  HV252_20785 [QLT89626.1]
  HV252_04655 [QLT86690.1]
GH33
  HV252_12435 [QLT88092.1]
GH36
  HV252_27520 [QLT90848.1]
GH37
  HV252_01265 (TreF) [QLT86071.1]
  HV252_10415 [QLT87726.1]
GH39
  HV252_08765 [QLT87443.1]
GH42
  HV252_25325 [QLT90461.1]
  HV252_21500 [QLT89759.1]
GH43
  HV252_23400 [QLT90107.1]
GH43+CBM91
  HV252_14985 [QLT88570.1]
  HV252_03195 [QLT86428.1]
  HV252_27655 [QLT90870.1]
GH53
  HV252_21505 [QLT89760.1]
GH77
  HV252_01800 (MalQ) [QLT86172.1]
GH78
  HV252_13840 [QLT88354.1]
GH88
  HV252_17905 [QLT89100.1]
  HV252_03535 [QLT86491.1]
  HV252_27630 [QLT90865.1]
GH90
  HV252_15510 [QLT88663.1]
GH91
  HV252_27490 [QLT90842.1]
GH102
  HV252_05075 (MltA) [QLT86767.1]
GH103
  HV252_05795 (MltB) [QLT86903.1]
  HV252_30855 (MltB) [QLT91790.1]
GH105
  HV252_06835 [QLT87088.1]
  HV252_09905 [QLT87632.1]
GH108
  HV252_14700 [QLT88517.1]
GH127
  HV252_00865 [QLT85996.1]
GH154
  HV252_03525 [QLT86489.1]
GH186
  HV252_17090 (MdoG) [QLT88954.1]
  HV252_14145 [QLT88412.1]
GHnc
  HV252_00940 [QLT86010.1]
  HV252_31615 [QLT91843.1]
  HV252_30465 [QLT91630.1]
  HV252_29820 [QLT91505.1]
  HV252_32020 [QLT91924.1]
  HV252_15080 [QLT88586.1]
  HV252_31125 [QLT91751.1]
  HV252_16920 (YceG) [QLT88923.1]
GT2
  HV252_17085 (MdoH) [QLT88953.1]
  HV252_08830 [QLT87456.1]
  HV252_08840 [QLT87458.1]
  HV252_00750 [QLT85974.1]
  HV252_08735 [QLT87438.1]
  HV252_01130 (BcsA) [QLT86046.1]
  HV252_00675 [QLT85959.1]
  HV252_01485 (ArnC) [QLT86111.1]
  HV252_08745 [QLT87440.1]
  HV252_00685 [QLT85961.1]
  HV252_22685 [QLT89979.1]
  HV252_01185 (BcsA) [QLT86055.1]
  HV252_09460 [QLT87564.1]
GT4
  HV252_22690 [QLT89980.1]
  HV252_22695 [QLT89981.1]
  HV252_17985 [QLT89115.1]
  HV252_00695 [QLT85963.1]
  HV252_00690 [QLT85962.1]
  HV252_08730 [QLT87437.1]
  HV252_08835 [QLT87457.1]
GT4+GT2
  HV252_25790 [QLT90545.1]
GT5
  HV252_09600 (GlgA) [QLT87583.1]
  HV252_01760 (GlgA) [QLT86164.1]
GT9
  HV252_00725 (RfaC) [QLT85969.1]
  HV252_00700 (RfaQ) [QLT85964.1]
  HV252_00730 (RfaF) [QLT85970.1]
GT19
  HV252_22985 (LpxB) [QLT90029.1]
GT20
  HV252_09885 (OtsA) [QLT87628.1]
GT26
  HV252_27005 (RffM) [QLT90755.1]
GT28
  HV252_23500 (MurG) [QLT90127.1]
GT30
  HV252_00680 (WaaA) [QLT85960.1]
GT35
  HV252_09605 (GlgP) [QLT87584.1]
  HV252_01765 (GlgP) [QLT86165.1]
  HV252_01795 (MalP) [QLT86171.1]
  HV252_29520 (GlgP) [QLT91456.1]
GT51
  HV252_23140 (MrcB) [QLT90059.1]
  HV252_02615 (MtgA) [QLT86320.1]
  HV252_01835 (MrcA) [QLT86178.1]
  HV252_06715 (PbpC) [QLT87065.1]
GT56
  HV252_27015 [QLT90757.1]
GT73
  HV252_00720 [QLT85968.1]
GT83
  HV252_01500 (ArnT) [QLT86114.1]
GT111+GT8
  HV252_08820 [QLT87454.1]
GT119
  HV252_23505 (FtsW) [QLT90128.1]
  HV252_20080 (MrdB) [QLT89493.1]
GT120
  HV252_27010 (WzyE) [QLT90756.1]
GT121
  HV252_00715 [QLT85967.1]
GTnc
  HV252_08750 [QLT87441.1]
PL2
  HV252_17420 [QLT89016.1]
PL9
  HV252_27990 [QLT90932.1]
PL17
  HV252_10260 [QLT87703.1]
PL22
  HV252_04630 [QLT86685.1]
  HV252_04665 [QLT91002.1]
PL38
  HV252_10265 [QLT87704.1]
  HV252_10290 [QLT91064.1]
CE4
  HV252_17480 (PuuE) [QLT89026.1]
CE8
  HV252_19365 [QLT89370.1]
  HV252_14000 [QLT88384.1]
CE9
  HV252_19920 (NagA) [QLT89468.1]
CE11
  HV252_23470 (LpxC) [QLT90121.1]
CBM34+GH13
  HV252_21950 (MalZ) [QLT89848.1]
CBM41+CBM48+GH13
  HV252_23155 (PulA) [QLT90062.1]
CBM48+GH13
  HV252_01745 (GlgB) [QLT86161.1]
  HV252_13325 (GlgX) [QLT88257.1]
  HV252_01750 (GlgX) [QLT86162.1]
  HV252_09590 (GlgB) [QLT87581.1]
  HV252_29535 (GlgB) [QLT91459.1]
  HV252_13335 (TreZ) [QLT88259.1]
CBM50
  HV252_05360 (NlpD) [QLT86822.1]
  HV252_13145 (LysM) [QLT88229.1]
  HV252_09995 (MepM) [QLT87650.1]
  HV252_04140 [QLT86606.1]

The entry described above is Klebsiella grimontii RHBSTW-00634.